Glycerophospholipid metabolism - Mesoplasma lactucae
KEGG pathway mlac00564
Organism: Mesoplasma lactucae (Prokaryotes > Bacteria > Mycoplasmatota > Mesoplasma)
Projected from a reference pathway through KEGG orthologs, so not all of it need apply to this organism.
Class: Metabolism > Lipid metabolism

Reactions:
Phosphatidate => CDP-diacylglycerol. CTP + Phosphatidate <=> Diphosphate + CDP-diacylglycerol (R01799, EC 2.7.7.41). Catalysed by phosphatidate cytidylyltransferase: CP520_01705.
sn-Glycerol 3-phosphate <=> Glycerone phosphate. sn-Glycerol 3-phosphate + NAD+ <=> Glycerone phosphate + NADH + H+ (R00842, EC 1.1.1.94). Catalysed by glycerol-3-phosphate dehydrogenase (NAD(P)+): CP520_00760.
1-Acyl-sn-glycerol 3-phosphate => Phosphatidate. Phosphatidate + CoA <=> 1-Acyl-sn-glycerol 3-phosphate + Acyl-CoA (R02241, EC 2.3.1.51). Catalysed by 1-acyl-sn-glycerol-3-phosphate acyltransferase: CP520_01750.
sn-Glycerol 3-phosphate <=> Glycerone phosphate. sn-Glycerol 3-phosphate + NADP+ <=> Glycerone phosphate + NADPH + H+ (R00844, EC 1.1.1.94). Catalysed by glycerol-3-phosphate dehydrogenase (NAD(P)+): CP520_00760.
sn-Glycerol 3-phosphate <=> Glycerone phosphate. sn-Glycerol 3-phosphate + Oxygen <=> Glycerone phosphate + Hydrogen peroxide (R00846, EC 1.1.3.21). Catalysed by glycerol-3-phosphate oxidase: CP520_03605.
sn-Glycerol 3-phosphate => 1-Acyl-sn-glycerol 3-phosphate. Acyl phosphate + sn-Glycerol 3-phosphate <=> 1-Acyl-sn-glycerol 3-phosphate + Orthophosphate (R12241, EC 2.3.1.275). Catalysed by acyl phosphate:glycerol-3-phosphate acyltransferase: plsY (CP520_01335).
CDP-diacylglycerol => Phosphatidylglycerophosphate. CDP-diacylglycerol + sn-Glycerol 3-phosphate <=> CMP + Phosphatidylglycerophosphate (R01801, EC 2.7.8.5). Catalysed by CDP-diacylglycerol---glycerol-3-phosphate 3-phosphatidyltransferase: pgsA (CP520_03245).
Phosphatidylglycerol => Cardiolipin. 2 Phosphatidylglycerol <=> Cardiolipin + Glycerol (R07390, EC 2.7.8.-). Catalysed by cardiolipin synthase A/B: cls (CP520_03470).
